PpGpp biosynthesis in Luteimonas salinisoli

Class: Purine metabolism. Proteins placed by automatic annotation (unreviewed entries).

Sub-pathway: ppGpp from GDP
Step 1 of 1: guanosine-3',5'-bis(diphosphate) 3'-diphosphatase (EC 3.1.7.2). Genes: H0E84_17650 (A0A853JHK5)
  guanosine 3',5'-bis(diphosphate) + H2O = GDP + diphosphate + H(+) [RHEA:14253]
